Protein biosynthesis > ribosome biogenesis > large ribosomal subunit (LSU) > LSU processome > pre-60S ribosomal subunit nuclear assembly > regulatory GTPase (NUG1/NSN1)
Cucumis sativus L., MapMan bin assignment (PLAZA 5.0)

Identifier: 17.1.2.2.1.9
Parent bin: Protein biosynthesis > ribosome biogenesis > large ribosomal subunit (LSU) > LSU processome > pre-60S ribosomal subunit nuclear assembly

Genes assigned to this bin (2):
- CsaV3_3G006620
- CsaV3_7G027900
